Glycine biosynthesis in Streptomyces jeddahensis

Class: Amino-acid biosynthesis. Proteins placed by automatic annotation (unreviewed entries).

Sub-pathway: glycine from L-serine
Step 1 of 1: glycine hydroxymethyltransferase (EC 2.1.2.1). Genes: glyA_2 (STSP_34800, A0A177HQI7), glyA2_2 (STSP_27050, A0A177HTY2), glyA_1 (STSP_13360, A0A177HWM1), glyA2_1 (STSP_04330, A0A177HZ57)
  (6R)-5,10-methylene-5,6,7,8-tetrahydrofolate + glycine + H2O = (6S)-5,6,7,8-tetrahydrofolate + L-serine [RHEA:15481]
